# Chloroalkane and chloroalkene degradation - Polymorphum gilvum
KEGG pathway pgv00625
Organism: Polymorphum gilvum (Prokaryotes > Bacteria > Alphaproteobacteria > Polymorphum)
Derived from the reference map by orthology, which does not show that the pathway is active here.
Class: Metabolism > Xenobiotics biodegradation and metabolism

Reactions:
* Chloroacetaldehyde => Chloroacetic acid. Chloroacetaldehyde + NAD+ + H2O <=> Chloroacetic acid + NADH + H+ (R05286, EC 1.2.1.3). Catalysed by aldehyde dehydrogenase (NAD+): SL003B_3527.
* Chloroacetic acid => Glycolate. Chloroacetic acid + H2O <=> Glycolate + Hydrochloric acid (R05287, EC 3.8.1.2, 3.8.1.3). Catalysed by 2-haloacid dehalogenase: SL003B_3673, SL003B_2980; haloacetate dehalogenase: SL003B_3421.
* trans-3-Chloro-2-propene-1-ol => trans-3-Chloroallyl aldehyde. trans-3-Chloro-2-propene-1-ol + NAD+ <=> trans-3-Chloroallyl aldehyde + NADH + H+ (R05233, EC 1.1.1.1). Catalysed by S-(hydroxymethyl)glutathione dehydrogenase / alcohol dehydrogenase: SL003B_1013.
* trans-3-Chloroallyl aldehyde => trans-3-Chloroacrylic acid. trans-3-Chloroallyl aldehyde + H2O <=> trans-3-Chloroacrylic acid + 2 H+ (R05237, EC 1.2.1.3). Catalysed by aldehyde dehydrogenase (NAD+): SL003B_3527.
* cis-3-Chloro-2-propene-1-ol => cis-3-Chloroallyl aldehyde. cis-3-Chloro-2-propene-1-ol + NAD+ <=> cis-3-Chloroallyl aldehyde + NADH + H+ (R05234, EC 1.1.1.1). Catalysed by S-(hydroxymethyl)glutathione dehydrogenase / alcohol dehydrogenase: SL003B_1013.
* cis-3-Chloroallyl aldehyde => cis-3-Chloroacrylic acid. cis-3-Chloroallyl aldehyde + H2O <=> cis-3-Chloroacrylic acid + 2 H+ (R05238, EC 1.2.1.3). Catalysed by aldehyde dehydrogenase (NAD+): SL003B_3527.
